Organism: Brassica napus
Source: MapMan bin assignment (PLAZA 5.0)

Genes assigned to this bin (6):
A03p25010, A05p05190, A05p05210, C03p29850, C04p06060, C04p06100

MapMan bin: Protein biosynthesis > ribosome biogenesis > large ribosomal subunit (LSU) > LSU processome > pre-60S ribosomal subunit nuclear assembly > PES-BOP1-WDR12 (PeBoW) complex > component BOP1
Identifier: 17.1.2.2.1.10.2
Parent bin: Protein biosynthesis > ribosome biogenesis > large ribosomal subunit (LSU) > LSU processome > pre-60S ribosomal subunit nuclear assembly > PES-BOP1-WDR12 (PeBoW) complex
